Glycerol degradation via glycerol kinase pathway in Actinomadura montaniterrae

Class: Polyol metabolism. Proteins placed by automatic annotation (unreviewed entries).

Sub-pathway: sn-glycerol 3-phosphate from glycerol
Step 1 of 1: glycerol kinase (EC 2.7.1.30). Genes: glpK (F9B16_44730, A0A6L3VGM5), glpK (F9B16_26695, A0A6L3VMZ5), glpK (F9B16_26710, A0A6L3VRE1)
  glycerol + ATP = sn-glycerol 3-phosphate + ADP + H(+) [RHEA:21644]
